NDUFS6
Organism: Homo sapiens
Evidence: text mining, prediction, high-throughput screens or automatic expansion of pathway diagrams; not curated as such by hand
Identifier: O75380
Protein name: NADH dehydrogenase [ubiquinone] iron-sulfur protein 6, mitochondrial

Text-mined or predicted regulation:
- ESR1 (Estrogen receptor) regulates transcription of NDUFS6 [HTRIdb, PAZAR, DoRothEA confidence D; PMID 18414489]
- Transcription factors without a cited paper, each regulates transcription of NDUFS6: CTCF, EGR1, FOXA1, MITF, STAT1, TP53, ZNF263 [PAZAR, DoRothEA confidence D]; E2F4 [ARACNe-GTEx, PAZAR, DoRothEA confidence D]; HNF4A [HOCOMOCO, JASPAR, PAZAR, DoRothEA confidence C]; MYC [RegNetwork, TRED, DoRothEA confidence D]; NR2C2 [JASPAR, ReMap, DoRothEA confidence C]; NRF1 [ReMap, DoRothEA confidence D]; TFAP2A [ENCODE-proximal]; TFAP2C [ENCODE-proximal, PAZAR, DoRothEA confidence D]